Pathway: Pyrimidine metabolism - Candidatus Absconditicoccus praedator
KEGG pathway aprd00240
Organism: Candidatus Absconditicoccus praedator (Prokaryotes > Bacteria > Bacteria incertae sedis > Absconditicoccus)
Genes are placed on KEGG's reference pathway by orthology. The organism may not use every step.
Class: Metabolism > Nucleotide metabolism

Pyrimidine deoxyribonucleotide biosynthesis, UDP => dTTP (module M00938, complete in this genome)
1) UDP => dUDP. dUDP + Thioredoxin disulfide + H2O <=> Thioredoxin + UDP (R02018, EC 1.17.4.1). Catalysed by ribonucleoside-diphosphate reductase alpha chain: HLG78_02300; ribonucleoside-diphosphate reductase beta chain: HLG78_02305.
2) dUDP <=> dUTP. ATP + dUDP <=> ADP + dUTP (R02331, EC 2.7.4.6). Catalysed by nucleoside-diphosphate kinase: ndk (HLG78_03725).
3) dUTP => dUMP. dUTP + H2O <=> dUMP + Diphosphate (R02100, EC 3.6.1.23). Catalysed by dUTP diphosphatase: HLG78_02485.
4) dUMP => dTMP. dUMP + 5,10-Methylenetetrahydrofolate <=> Dihydrofolate + dTMP (R02101, EC 2.1.1.45). Catalysed by thymidylate synthase: thyA (HLG78_00915).
5) dTMP => dTDP. ATP + dTMP <=> ADP + dTDP (R02094, EC 2.7.4.9). Catalysed by dTMP kinase: HLG78_02480.
6) dTDP <=> dTTP. ATP + dTDP <=> ADP + dTTP (R02093, EC 2.7.4.6). Catalysed by nucleoside-diphosphate kinase: ndk.

Deoxyribonucleotide biosynthesis, ADP/GDP/CDP/UDP => dATP/dGTP/dCTP/dUTP (module M00053, complete in this genome)
1) ADP => dADP. dADP + Thioredoxin disulfide + H2O <=> Thioredoxin + ADP (R02017, EC 1.17.4.1). Catalysed by ribonucleoside-diphosphate reductase alpha chain: HLG78_02300; ribonucleoside-diphosphate reductase beta chain: HLG78_02305.
2) dADP => dATP. ATP + dADP <=> ADP + dATP (R01137, EC 2.7.4.6). Catalysed by nucleoside-diphosphate kinase: ndk.
3) New starting compound: GDP => dGDP. dGDP + Thioredoxin disulfide + H2O <=> GDP + Thioredoxin (R02019, EC 1.17.4.1). Catalysed by ribonucleoside-diphosphate reductase alpha chain: HLG78_02300; ribonucleoside-diphosphate reductase beta chain: HLG78_02305.
4) dGDP => dGTP. ATP + dGDP <=> ADP + dGTP (R01857, EC 2.7.4.6). Catalysed by nucleoside-diphosphate kinase: ndk.
5) New starting compound: CDP => dCDP. dCDP + Thioredoxin disulfide + H2O <=> Thioredoxin + CDP (R02024, EC 1.17.4.1). Catalysed by ribonucleoside-diphosphate reductase alpha chain: HLG78_02300; ribonucleoside-diphosphate reductase beta chain: HLG78_02305.
6) dCDP <=> dCTP. ATP + dCDP <=> ADP + dCTP (R02326, EC 2.7.4.6). Catalysed by nucleoside-diphosphate kinase: ndk.
7) New starting compound: UDP => dUDP. Reaction R02018 (HLG78_02300, HLG78_02305), as in step 1 of module M00938.
8) dUDP <=> dUTP. Reaction R02331 (ndk), as in step 2 of module M00938.

Pyrimidine ribonucleotide biosynthesis, UMP => UDP/UTP,CDP/CTP (module M00052, partly present)
1) UMP <=> UDP. ATP + UMP <=> ADP + UDP (R00158, EC 2.7.4.22). Catalysed by uridylate kinase: HLG78_03280.
2) UDP <=> UTP. ATP + UDP <=> ADP + UTP (R00156, EC 2.7.4.6). Catalysed by nucleoside-diphosphate kinase: ndk.
3) UTP => CTP. Reaction R00571 or R00573. No gene is listed for this step.
4) CTP <=> CDP. ATP + CDP <=> ADP + CTP (R00570, EC 2.7.4.6). Catalysed by nucleoside-diphosphate kinase: ndk.

Further reactions
- dUMP => dUDP. ATP + dUMP <=> ADP + dUDP (R02098, EC 2.7.4.9). Catalysed by dTMP kinase: HLG78_02480.
- UTP => dUTP. UTP + Formate <=> dUTP + CO2 + H2O (R11635, EC 1.1.98.6). Catalysed by ribonucleoside-triphosphate reductase (formate): HLG78_01100.
- 2'-Deoxy-5-hydroxymethylcytidine-5'-diphosphate => 2'-Deoxy-5-hydroxymethylcytidine-5'-triphosphate. 2'-Deoxy-5-hydroxymethylcytidine-5'-diphosphate + ATP <=> 2'-Deoxy-5-hydroxymethylcytidine-5'-triphosphate + ADP (R00139, EC 2.7.4.6). Catalysed by nucleoside-diphosphate kinase: ndk.
- dCTP => dUTP. dCTP + H2O <=> dUTP + Ammonia (R02325, EC 3.5.4.13). Catalysed by dCTP deaminase: HLG78_02490.
- CTP => dCTP. CTP + Formate <=> dCTP + CO2 + H2O (R11636, EC 1.1.98.6). Catalysed by ribonucleoside-triphosphate reductase (formate): HLG78_01100.

Modules complete in this genome
- Deoxyribonucleotide biosynthesis, ADP/GDP/CDP/UDP => dATP/dGTP/dCTP/dUTP (M00053)
- Pyrimidine deoxyribonucleotide biosynthesis, UDP => dTTP (M00938)
